# A6HCX0
Organism: Rattus norvegicus (translated from human by orthology)
Evidence: text mining, prediction, high-throughput screens or automatic expansion of pathway diagrams; not curated as such by hand
Identifier: A6HCX0

Text-mined or predicted regulation:
Transcription factors without a cited paper, each regulates transcription of A6HCX0: A0A8I5ZMQ8, E2f4, Egr1, Ets1, Foxp1, Hnf4a, Tfap2c [PAZAR, DoRothEA confidence D]; A6J8V5 [ENCODE-proximal]; Esr2 [ReMap, DoRothEA confidence D]